Organism: Candidatus Pelagibacter IMCC9063, genome GCF_000195085.1 (Alphaproteobacteria); 4 of 8 orthologous groups of one pathway present.

- UbiE, Ubiquinone/menaquinone biosynthesis C-methylase UbiE/MenG (COG2226): SAR11G3_RS01495 (WP_013694966.1, 232 aa), SAR11G3_RS02340 (WP_013695142.1, 237 aa), SAR11G3_RS02345 (WP_013695143.1, 199 aa), SAR11G3_RS07000 (WP_013695505.1, 306 aa)
- BioF, 7-keto-8-aminopelargonate synthetase (COG0156; EC 2.3.1.47): SAR11G3_RS02635 (WP_013695205.1, 406 aa)
  6-carboxyhexanoyl-[ACP] + L-alanine + H(+) = (8S)-8-amino-7-oxononanoate + holo-[ACP] + CO2
- BioA, Adenosylmethionine-8-amino-7-oxononanoate aminotransferase (COG0161; EC 2.6.1.62): SAR11G3_RS01330 (WP_013694929.1, 444 aa)
  (8S)-8-amino-7-oxononanoate + S-adenosyl-L-methionine = S-adenosyl-4-methylsulfanyl-2-oxobutanoate + (7R,8S)-7,8-diammoniononanoate
- BirA2, Biotin-protein ligase (COG0340; EC 6.3.4.15): SAR11G3_RS04790 (WP_013695661.1, 172 aa)
  biotin + L-lysyl-[protein] + ATP = N(6)-biotinyl-L-lysyl-[protein] + AMP + diphosphate + H(+)
Not found in this genome: CypX (COG2124), BioW (COG1424), BioD (COG0132), BioB (COG0502)

Pathway or system: Biotin biosynthesis.
